Organism: Arabidopsis thaliana
Source: MapMan bin assignment (MapMan store resource 532)

Assembly platform component TRA1 (2):
- AT2G17930 (Phosphatidylinositol 3- and 4-kinase family protein with FAT domain-containing protein)
- AT4G36080 (phosphotransferases/inositol or phosphatidylinositol kinase)

Component ADA1 (5):
- AT2G14850 (transcriptional regulator of RNA polII, SAGA, subunit)
- AT2G24530 (transcriptional regulator of RNA polII, SAGA, subunit)
- AT4G31440 (transcriptional regulator of RNA polII, SAGA, subunit)
- AT4G33890 (transcriptional regulator of RNA polII, SAGA, subunit)
- AT5G67410 (transcriptional regulator of RNA polII, SAGA, subunit)

Component SPT20/ADA5 (1):
- AT1G72390 (nuclear receptor coactivator)

Component HAF/TAF1 (2):
- HAF01 (HAC13 protein (HAC13))
- HAF2 (histone acetyltransferase of the TAFII250 family 2)

Component SPT3/TAF13 (1):
TAF13

MapMan bin: RNA biosynthesis > RNA polymerase II-dependent transcription > transcription co-activation > SAGA complex > SPT recruitment module
Identifier: 15.3.4.3.3
Parent bin: RNA biosynthesis > RNA polymerase II-dependent transcription > transcription co-activation > SAGA complex
Child terms with annotated genes: RNA biosynthesis > RNA polymerase II-dependent transcription > transcription co-activation > SAGA complex > SPT recruitment module > assembly platform component TRA1 (2); RNA biosynthesis > RNA polymerase II-dependent transcription > transcription co-activation > SAGA complex > SPT recruitment module > component ADA1 (5); RNA biosynthesis > RNA polymerase II-dependent transcription > transcription co-activation > SAGA complex > SPT recruitment module > component SPT20/ADA5 (1); RNA biosynthesis > RNA polymerase II-dependent transcription > transcription co-activation > SAGA complex > SPT recruitment module > component HAF/TAF1 (2); RNA biosynthesis > RNA polymerase II-dependent transcription > transcription co-activation > SAGA complex > SPT recruitment module > component SPT3/TAF13 (1)
